Organism: Alloprevotella tannerae ATCC 51259
Category: Metabolite Pathway / Metabolic
Propagated by homology from SMP0002073

## Reactions among these elements
1. Thymidine + Adenosine triphosphate => 5-Thymidylic acid + Adenosine diphosphate + Hydrogen Ion; enzyme: thymidine kinase
2. Deoxycytidine + Water + Hydrogen Ion => Ammonium + Deoxyuridine; enzyme: cytidine deaminase
3. Deoxyuridine + Adenosine triphosphate => dUMP + Adenosine diphosphate; enzyme: thymidine kinase

## Proteins
Transporter; Thymidine kinase; Cytidine deaminase

## Genes in the diagram
GCWU000325_00346, GCWU000325_00820, tdk, GCWU000325_00922, GCWU000325_01118

## Compounds and other labels in the diagram
5-Thymidylic acid; Adenosine diphosphate; Adenosine triphosphate; Ammonium; Deoxycytidine; Deoxyribose 1-phosphate; Deoxyuridine; Hydrogen Ion; Magnesium; Phosphate; Protein; Thymidine; Thymine; Uracil; Water

## Summary
The pathway begins with the introduction of deoxycytidine into the cytosol, either through a nupG symporter or a nupC symporter. Once inside it is deaminated when reacting with a water molecule, a hydrogen ion and a deoxycytidine deaminase resulting in the release of an ammonium and a deoxyuridine. Deoxyuridine can also be imported through a nupG symporter or a nupC symporter. Deoxyuridine can react with an ATP through a deoxyuridine kinase resulting in the release of a ADP , a hydrogen ion and a dUMP. Deoxyuridine can also react with a phosphate through a uracil phosphorylase resulting in the release of a uracil and a deoxy-alpha-D-ribose 1-phosphate. This compound in turn reacts with a thymine through a thymidine phosphorylase resulting in the release of a phosphate and a thymidine. Thymidine in turn reacts with an ATP through a thymidine kinase resulting in a release of an ADP, a hydrogen ion and a dTMP

Pathway: Salvage Pathways of Pyrimidine Deoxyribonucleotides (SMP0477960)